# Cell wall organisation > cellulose > cellulose synthase complex (CSC) > secondary cell wall CSC

Organism: Tripterygium wilfordii
Source: MapMan bin assignment (PLAZA 5.0)

Cell wall organisation > cellulose > cellulose synthase complex (CSC) > secondary cell wall CSC > regulatory protein (TED) (3):
TWI79G1413 TWI32G0122 TWI60G1060

Identifier: 21.1.1.5
Parent bin: Cell wall organisation > cellulose > cellulose synthase complex (CSC)
Child terms with annotated genes: Cell wall organisation > cellulose > cellulose synthase complex (CSC) > secondary cell wall CSC > regulatory protein (TED) (3)
